AMP biosynthesis via de novo pathway in Thauera terpenica 58Eu

Class: Purine metabolism. Proteins placed by automatic annotation (unreviewed entries).

Sub-pathway: AMP from IMP
Step 1 of 2: adenylosuccinate synthase (EC 6.3.4.4). Genes: purA (M622_03495, S9ZD61)
  IMP + L-aspartate + GTP = N(6)-(1,2-dicarboxyethyl)-AMP + GDP + phosphate + 2 H(+) [RHEA:15753]
Step 2 of 2: adenylosuccinate lyase (EC 4.3.2.2). Genes: M622_03665 (T0AXD3)
  N(6)-(1,2-dicarboxyethyl)-AMP = fumarate + AMP [RHEA:16853]
  (2S)-2-[5-amino-1-(5-phospho-beta-D-ribosyl)imidazole-4-carboxamido]succinate = 5-amino-1-(5-phospho-beta-D-ribosyl)imidazole-4-carboxamide + fumarate [RHEA:23920]
